Glycerophospholipid metabolism in Pseudomonas spelaei

Class: Membrane lipid metabolism. Proteins placed by automatic annotation (unreviewed entries).

Member: glycerol-3-phosphate dehydrogenase [NAD(P)(+)] (EC 1.1.1.94); glycerol-3-phosphate dehydrogenase (NAD(+)) (EC 1.1.1.8). Genes: gpsA (GNF76_11120, A0A6I3W2W9)
  sn-glycerol 3-phosphate + NAD(+) = dihydroxyacetone phosphate + NADH + H(+) [RHEA:11092]
  sn-glycerol 3-phosphate + NADP(+) = dihydroxyacetone phosphate + NADPH + H(+) [RHEA:11096]
